Sulfate assimilation in Alternaria atra

Class: Sulfur metabolism. Proteins placed by automatic annotation (unreviewed entries).

Member: adenylyl-sulfate kinase (EC 2.7.1.25); sulfate adenylyltransferase (EC 2.7.7.4). Genes: MET3 (ALTATR162_LOCUS8377, A0A8J2N887)
  adenosine 5'-phosphosulfate + ATP = 3'-phosphoadenylyl sulfate + ADP + H(+) [RHEA:24152]
  sulfate + ATP + H(+) = adenosine 5'-phosphosulfate + diphosphate [RHEA:18133]
